Protein modification > cysteine disulfide formation > mitochondrion
Ceratophyllum demersum, MapMan bin assignment (PLAZA 5.0)

Identifier: 18.12.3
Parent bin: Protein modification > cysteine disulfide formation
Child terms with annotated genes: Protein modification > cysteine disulfide formation > mitochondrion > sulfhydryl oxidase (ERV1) (2); Protein modification > cysteine disulfide formation > mitochondrion > disulfide carrier protein (MIA40) (1)

Protein modification > cysteine disulfide formation > mitochondrion > sulfhydryl oxidase (ERV1) (2):
CDE07G0521 CDE04G3180

Protein modification > cysteine disulfide formation > mitochondrion > disulfide carrier protein (MIA40) (1):
CDE04G0025
